EMBL GEMs Rufibacter roseus CCM 8621: Glycine and Serine Metabolism
Organism: Rufibacter roseus CCM 8621
10 reactions and 14 genes.
The model file names no subsystems; reactions are grouped by the subsystem or pathway that their identifiers have in BiGG, VMH, KEGG or MetaCyc, so a group may be only a fragment of its pathway.

1. D-serine dehydrogenase
   NADP+ + D-Serine <=> 2-Aminomalonate semialdehyde + H+ + NADPH  (cytosol)
   Genes: WP_066618864.1

2. L-serine dehydrogenase, EC 1.1.1.276
   NADP+ + L-Serine <=> 2-Aminomalonate semialdehyde + H+ + NADPH  (cytosol)
   Genes: WP_066618864.1 or WP_066625634.1

3. Glycine hydroxymethyltransferase, reversible, EC 2.1.2.1
   L-Serine + 5,6,7,8-Tetrahydrofolate <=> Glycine + H2O + 5,10-Methylenetetrahydrofolate  (cytosol)
   Genes: WP_066622604.1

4. Glycine C-acetyltransferase, EC 2.3.1.37
   Acetyl-CoA + Glycine <=> L-2-Amino-3-oxobutanoate + CoA  (cytosol)
   Genes: WP_066620508.1 or WP_066623182.1

5. Glycerate kinase, EC 2.7.1.31
   ATP + (R)-Glycerate => D-Glycerate 2-phosphate + ADP + H+  (cytosol)
   Genes: WP_066623818.1

6. Phosphoglycerate dehydrogenase, EC 1.1.1.95
   3-Phospho-D-glycerate + NAD+ => 3-Phosphohydroxypyruvate + H+ + NADH  (cytosol)
   Genes: WP_066616368.1 or WP_066619960.1

7. Phosphoserine transaminase, EC 2.6.1.52
   3-Phosphohydroxypyruvate + L-Glutamate => 2-Oxoglutarate + O-Phospho-L-serine  (cytosol)
   Genes: WP_066618844.1 or WP_066619955.1

8. Sarcosine oxidase, EC 1.5.3.1
   H2O + O2 + Sarcosine => Formaldehyde + Glycine + Hydrogen peroxide  (cytosol)
   Genes: WP_066624717.1

9. L-serine deaminase, EC 4.3.1.19
   L-Serine => Ammonium + Pyruvate  (cytosol)
   Genes: WP_066619978.1 and WP_066620847.1

10. L-threonine dehydrogenase, EC 1.1.1.103
   NAD+ + L-Threonine => L-2-Amino-3-oxobutanoate + H+ + NADH  (cytosol)
   Genes: WP_066619573.1